Organism: Panicum virgatum
Source: PlantRegMap (part 8 of 12)

Genes with the motif in their promoter, continued:
Pavir.6KG337500, Pavir.6KG337600, Pavir.6KG337800, Pavir.6KG338000, Pavir.6KG338300, Pavir.6KG338700, Pavir.6KG338900, Pavir.6KG339000, Pavir.6KG339100, Pavir.6KG341100, Pavir.6KG341200, Pavir.6KG341400, Pavir.6KG341800, Pavir.6KG342500, Pavir.6KG342700, Pavir.6KG342900, Pavir.6KG343200, Pavir.6KG343300, Pavir.6KG343500, Pavir.6KG343700, Pavir.6KG343900, Pavir.6KG344000, Pavir.6KG346000, Pavir.6KG346600, Pavir.6KG347300,
Pavir.6KG350200, Pavir.6KG351200, Pavir.6KG352300, Pavir.6KG352600, Pavir.6KG352700, Pavir.6KG353100, Pavir.6KG353200, Pavir.6KG353500, Pavir.6KG353600, Pavir.6KG354200, Pavir.6KG354400, Pavir.6KG355000, Pavir.6KG356100, Pavir.6KG356400, Pavir.6KG357000, Pavir.6KG357200, Pavir.6KG357400, Pavir.6KG359100, Pavir.6KG359500, Pavir.6KG360400, Pavir.6KG360800, Pavir.6KG360900, Pavir.6KG361100, Pavir.6KG361400, Pavir.6KG361700,
Pavir.6KG362000, Pavir.6KG362100, Pavir.6KG362400, Pavir.6KG363000, Pavir.6KG364000, Pavir.6KG364400, Pavir.6KG365300, Pavir.6KG365400, Pavir.6KG365500, Pavir.6KG366600, Pavir.6KG367100, Pavir.6KG368400, Pavir.6KG368500, Pavir.6KG368600, Pavir.6KG368900, Pavir.6KG369600, Pavir.6KG370000, Pavir.6KG370100, Pavir.6KG370400, Pavir.6KG370500, Pavir.6KG370700, Pavir.6KG371000, Pavir.6KG371100, Pavir.6KG371400, Pavir.6KG371700,
Pavir.6KG371800, Pavir.6KG372100, Pavir.6KG372600, Pavir.6KG372900, Pavir.6KG374000, Pavir.6KG374100, Pavir.6KG374200, Pavir.6KG374500, Pavir.6KG374700, Pavir.6KG374800, Pavir.6KG375200, Pavir.6KG375600, Pavir.6KG376100, Pavir.6KG376200, Pavir.6KG376400, Pavir.6KG376500, Pavir.6KG376700, Pavir.6KG376900, Pavir.6KG377500, Pavir.6KG377700, Pavir.6KG378200, Pavir.6KG378800, Pavir.6KG379500, Pavir.6KG379700, Pavir.6KG379800,
Pavir.6KG380300, Pavir.6KG380400, Pavir.6KG380700, Pavir.6KG380900, Pavir.6KG381500, Pavir.6KG382300, Pavir.6KG382700, Pavir.6KG383100, Pavir.6KG383200, Pavir.6KG384000, Pavir.6KG384100, Pavir.6KG384200, Pavir.6KG384700, Pavir.6KG385100, Pavir.6KG387100, Pavir.6KG387200, Pavir.6KG387400, Pavir.6KG387700, Pavir.6KG388000, Pavir.6KG388100, Pavir.6KG390600, Pavir.6KG390900, Pavir.6KG391000, Pavir.6KG392000, Pavir.6KG392100,
Pavir.6KG392200, Pavir.6KG392300, Pavir.6KG392400, Pavir.6KG392800, Pavir.6KG393500, Pavir.6KG394000, Pavir.6KG394100, Pavir.6KG394200, Pavir.6KG394300, Pavir.6KG394400, Pavir.6KG394800, Pavir.6KG394900, Pavir.6KG395200, Pavir.6KG396400, Pavir.6KG397900, Pavir.6KG399700, Pavir.6KG399800, Pavir.6KG400500, Pavir.6KG401700, Pavir.6KG402400, Pavir.6KG402800, Pavir.6KG403000, Pavir.6KG403400, Pavir.6KG404000, Pavir.6KG404800,
Pavir.6KG405400, Pavir.6KG405800, Pavir.6KG406400, Pavir.6KG406800, Pavir.6KG406900, Pavir.6KG407100, Pavir.6KG408700, Pavir.6KG408800, Pavir.6KG408900, Pavir.6KG409000, Pavir.6KG409500, Pavir.6KG409800, Pavir.6KG409900, Pavir.6KG411800, Pavir.6KG411900, Pavir.6KG412200, Pavir.6KG413000, Pavir.6KG413200, Pavir.6KG414100, Pavir.6KG414400, Pavir.6KG415000, Pavir.6KG415200, Pavir.6KG415600, Pavir.6KG415800, Pavir.6KG415900,
Pavir.6KG416600, Pavir.6KG417300, Pavir.6KG417600, Pavir.6NG000800, Pavir.6NG001400, Pavir.6NG001600, Pavir.6NG003400, Pavir.6NG004200, Pavir.6NG004300, Pavir.6NG006500, Pavir.6NG007000, Pavir.6NG007600, Pavir.6NG008800, Pavir.6NG009100, Pavir.6NG009200, Pavir.6NG009500, Pavir.6NG010600, Pavir.6NG011200, Pavir.6NG011300, Pavir.6NG011400, Pavir.6NG011600, Pavir.6NG012000, Pavir.6NG013600, Pavir.6NG013800, Pavir.6NG014500,
Pavir.6NG015300, Pavir.6NG015500, Pavir.6NG015600, Pavir.6NG016000, Pavir.6NG016100, Pavir.6NG016700, Pavir.6NG016800, Pavir.6NG017100, Pavir.6NG019100, Pavir.6NG019200, Pavir.6NG019800, Pavir.6NG020600, Pavir.6NG020900, Pavir.6NG021000, Pavir.6NG021600, Pavir.6NG022700, Pavir.6NG023000, Pavir.6NG023900, Pavir.6NG024000, Pavir.6NG024600, Pavir.6NG025600, Pavir.6NG025700, Pavir.6NG025800, Pavir.6NG026000, Pavir.6NG026100,
Pavir.6NG026400, Pavir.6NG026800, Pavir.6NG027000, Pavir.6NG027100, Pavir.6NG029700, Pavir.6NG030400, Pavir.6NG030500, Pavir.6NG030800, Pavir.6NG030900, Pavir.6NG032300, Pavir.6NG032500, Pavir.6NG033000, Pavir.6NG033400, Pavir.6NG033500, Pavir.6NG033600, Pavir.6NG033900, Pavir.6NG034000, Pavir.6NG034400, Pavir.6NG034500, Pavir.6NG034800, Pavir.6NG035000, Pavir.6NG035100, Pavir.6NG035200, Pavir.6NG035400, Pavir.6NG036100,
Pavir.6NG036600, Pavir.6NG036800, Pavir.6NG036900, Pavir.6NG038600, Pavir.6NG038700, Pavir.6NG039600, Pavir.6NG039800, Pavir.6NG040100, Pavir.6NG040300, Pavir.6NG041000, Pavir.6NG041400, Pavir.6NG041600, Pavir.6NG042400, Pavir.6NG042600, Pavir.6NG042800, Pavir.6NG044400, Pavir.6NG045300, Pavir.6NG046000, Pavir.6NG046400, Pavir.6NG046700, Pavir.6NG046800, Pavir.6NG048600, Pavir.6NG048900, Pavir.6NG049100, Pavir.6NG049400,
Pavir.6NG050200, Pavir.6NG050400, Pavir.6NG050900, Pavir.6NG051600, Pavir.6NG051800, Pavir.6NG052200, Pavir.6NG052300, Pavir.6NG052600, Pavir.6NG052700, Pavir.6NG053500, Pavir.6NG054300, Pavir.6NG054700, Pavir.6NG054800, Pavir.6NG055300, Pavir.6NG055900, Pavir.6NG056000, Pavir.6NG056200, Pavir.6NG056400, Pavir.6NG056600, Pavir.6NG057900, Pavir.6NG058100, Pavir.6NG059300, Pavir.6NG061500, Pavir.6NG061600, Pavir.6NG061800,
Pavir.6NG062200, Pavir.6NG064300, Pavir.6NG064400, Pavir.6NG065000, Pavir.6NG065100, Pavir.6NG065300, Pavir.6NG065500, Pavir.6NG065600, Pavir.6NG066400, Pavir.6NG066600, Pavir.6NG067000, Pavir.6NG067600, Pavir.6NG068600, Pavir.6NG069300, Pavir.6NG069700, Pavir.6NG069800, Pavir.6NG070000, Pavir.6NG070500, Pavir.6NG070600, Pavir.6NG071700, Pavir.6NG071900, Pavir.6NG072300, Pavir.6NG072400, Pavir.6NG072600, Pavir.6NG072900,
Pavir.6NG074300, Pavir.6NG076600, Pavir.6NG078400, Pavir.6NG078900, Pavir.6NG080500, Pavir.6NG081500, Pavir.6NG082400, Pavir.6NG082600, Pavir.6NG082800, Pavir.6NG084100, Pavir.6NG084400, Pavir.6NG084600, Pavir.6NG085300, Pavir.6NG085500, Pavir.6NG085600, Pavir.6NG087700, Pavir.6NG088700, Pavir.6NG090000, Pavir.6NG092100, Pavir.6NG092400, Pavir.6NG093400, Pavir.6NG093800, Pavir.6NG094000, Pavir.6NG094600, Pavir.6NG094700,
Pavir.6NG096200, Pavir.6NG097100, Pavir.6NG097200, Pavir.6NG098300, Pavir.6NG098400, Pavir.6NG098600, Pavir.6NG098700, Pavir.6NG099300, Pavir.6NG099800, Pavir.6NG099900, Pavir.6NG100000, Pavir.6NG100200, Pavir.6NG101600, Pavir.6NG102300, Pavir.6NG102600, Pavir.6NG102800, Pavir.6NG103200, Pavir.6NG103300, Pavir.6NG103600, Pavir.6NG104000, Pavir.6NG104500, Pavir.6NG104800, Pavir.6NG105500, Pavir.6NG105700, Pavir.6NG105900,
Pavir.6NG106000, Pavir.6NG106900, Pavir.6NG107000, Pavir.6NG107100, Pavir.6NG107300, Pavir.6NG107400, Pavir.6NG107600, Pavir.6NG107900, Pavir.6NG108000, Pavir.6NG110600, Pavir.6NG111200, Pavir.6NG111700, Pavir.6NG112500, Pavir.6NG112800, Pavir.6NG114500, Pavir.6NG115100, Pavir.6NG115700, Pavir.6NG115900, Pavir.6NG116000, Pavir.6NG116200, Pavir.6NG116600, Pavir.6NG116700, Pavir.6NG116900, Pavir.6NG117000, Pavir.6NG117200,
Pavir.6NG117400, Pavir.6NG117600, Pavir.6NG119100, Pavir.6NG119500, Pavir.6NG119700, Pavir.6NG119800, Pavir.6NG120400, Pavir.6NG120900, Pavir.6NG121100, Pavir.6NG121500, Pavir.6NG121700, Pavir.6NG122400, Pavir.6NG122900, Pavir.6NG123400, Pavir.6NG124000, Pavir.6NG124200, Pavir.6NG124600, Pavir.6NG124900, Pavir.6NG125000, Pavir.6NG125300, Pavir.6NG126000, Pavir.6NG126100, Pavir.6NG126700, Pavir.6NG126800, Pavir.6NG128200,
Pavir.6NG128900, Pavir.6NG129200, Pavir.6NG129500, Pavir.6NG130000, Pavir.6NG131000, Pavir.6NG131800, Pavir.6NG133600, Pavir.6NG133700, Pavir.6NG134400, Pavir.6NG134800, Pavir.6NG135300, Pavir.6NG135700, Pavir.6NG137200, Pavir.6NG137300, Pavir.6NG137600, Pavir.6NG137800, Pavir.6NG138100, Pavir.6NG138200, Pavir.6NG138400, Pavir.6NG139000, Pavir.6NG139500, Pavir.6NG139600, Pavir.6NG139900, Pavir.6NG140500, Pavir.6NG140700,
Pavir.6NG141500, Pavir.6NG142100, Pavir.6NG142600, Pavir.6NG143600, Pavir.6NG145500, Pavir.6NG146300, Pavir.6NG148200, Pavir.6NG148400, Pavir.6NG151000, Pavir.6NG152000, Pavir.6NG152100, Pavir.6NG154200, Pavir.6NG155100, Pavir.6NG155200, Pavir.6NG155400, Pavir.6NG156400, Pavir.6NG158500, Pavir.6NG158700, Pavir.6NG159200, Pavir.6NG160800, Pavir.6NG161200, Pavir.6NG161500, Pavir.6NG161600, Pavir.6NG162200, Pavir.6NG162600,
Pavir.6NG162700, Pavir.6NG163100, Pavir.6NG163900, Pavir.6NG164500, Pavir.6NG164600, Pavir.6NG166900, Pavir.6NG167800, Pavir.6NG167900, Pavir.6NG169500, Pavir.6NG169900, Pavir.6NG171000, Pavir.6NG171300, Pavir.6NG171400, Pavir.6NG172100, Pavir.6NG172200, Pavir.6NG172700, Pavir.6NG172900, Pavir.6NG174300, Pavir.6NG175200, Pavir.6NG176600, Pavir.6NG177000, Pavir.6NG177100, Pavir.6NG177800, Pavir.6NG178300, Pavir.6NG178600,
Pavir.6NG179700, Pavir.6NG179900, Pavir.6NG180100, Pavir.6NG180400, Pavir.6NG180600, Pavir.6NG181100, Pavir.6NG181500, Pavir.6NG181600, Pavir.6NG182100, Pavir.6NG182900, Pavir.6NG183100, Pavir.6NG183400, Pavir.6NG183600, Pavir.6NG183800, Pavir.6NG184800, Pavir.6NG184900, Pavir.6NG185500, Pavir.6NG186000, Pavir.6NG186700, Pavir.6NG187300, Pavir.6NG188900, Pavir.6NG189000, Pavir.6NG190800, Pavir.6NG191200, Pavir.6NG191500,
Pavir.6NG193100, Pavir.6NG194900, Pavir.6NG196400, Pavir.6NG196700, Pavir.6NG197100, Pavir.6NG198800, Pavir.6NG198900, Pavir.6NG199100, Pavir.6NG199900, Pavir.6NG200400, Pavir.6NG200700, Pavir.6NG201500, Pavir.6NG202100, Pavir.6NG202200, Pavir.6NG202300, Pavir.6NG202500, Pavir.6NG203200, Pavir.6NG203300, Pavir.6NG204200, Pavir.6NG204400, Pavir.6NG204900, Pavir.6NG205000, Pavir.6NG205200, Pavir.6NG205700, Pavir.6NG206100,
Pavir.6NG206700, Pavir.6NG206900, Pavir.6NG207100, Pavir.6NG207700, Pavir.6NG207800, Pavir.6NG209000, Pavir.6NG209900, Pavir.6NG210400, Pavir.6NG211000, Pavir.6NG211100, Pavir.6NG211300, Pavir.6NG211400, Pavir.6NG213100, Pavir.6NG213200, Pavir.6NG213300, Pavir.6NG214200, Pavir.6NG215100, Pavir.6NG215700, Pavir.6NG216600, Pavir.6NG217400, Pavir.6NG217900, Pavir.6NG218300, Pavir.6NG219100, Pavir.6NG219600, Pavir.6NG219900,
Pavir.6NG220200, Pavir.6NG221500, Pavir.6NG221600, Pavir.6NG222000, Pavir.6NG223200, Pavir.6NG223600, Pavir.6NG225000, Pavir.6NG225300, Pavir.6NG225400, Pavir.6NG226100, Pavir.6NG226900, Pavir.6NG227200, Pavir.6NG228500, Pavir.6NG228700, Pavir.6NG228800, Pavir.6NG229900, Pavir.6NG230700, Pavir.6NG231100, Pavir.6NG231200, Pavir.6NG231300, Pavir.6NG231400, Pavir.6NG231900, Pavir.6NG232100, Pavir.6NG233200, Pavir.6NG233800,
Pavir.6NG235000, Pavir.6NG235800, Pavir.6NG236000, Pavir.6NG236300, Pavir.6NG236700, Pavir.6NG238300, Pavir.6NG239300, Pavir.6NG239400, Pavir.6NG240400, Pavir.6NG240600, Pavir.6NG241100, Pavir.6NG241500, Pavir.6NG241600, Pavir.6NG241900, Pavir.6NG243300, Pavir.6NG243800, Pavir.6NG244600, Pavir.6NG245300, Pavir.6NG245900, Pavir.6NG246500, Pavir.6NG247500, Pavir.6NG247600, Pavir.6NG247800, Pavir.6NG247900, Pavir.6NG250200,
Pavir.6NG250300, Pavir.6NG250700, Pavir.6NG251100, Pavir.6NG251600, Pavir.6NG251900, Pavir.6NG252400, Pavir.6NG252500, Pavir.6NG252600, Pavir.6NG253600, Pavir.6NG255700, Pavir.6NG256500, Pavir.6NG256600, Pavir.6NG257800, Pavir.6NG261200, Pavir.6NG262400, Pavir.6NG263100, Pavir.6NG263200, Pavir.6NG263600, Pavir.6NG264800, Pavir.6NG265400, Pavir.6NG265500, Pavir.6NG265700, Pavir.6NG266400, Pavir.6NG266500, Pavir.6NG267200,
Pavir.6NG267900, Pavir.6NG269000, Pavir.6NG269200, Pavir.6NG269500, Pavir.6NG269600, Pavir.6NG269700, Pavir.6NG269800, Pavir.6NG270000, Pavir.6NG271600, Pavir.6NG272800, Pavir.6NG273000, Pavir.6NG273100, Pavir.6NG273600, Pavir.6NG273800, Pavir.6NG274200, Pavir.6NG274400, Pavir.6NG274600, Pavir.6NG274700, Pavir.6NG275400, Pavir.6NG276000, Pavir.6NG276500, Pavir.6NG277200, Pavir.6NG277700, Pavir.6NG278300, Pavir.6NG278700,
Pavir.6NG279400, Pavir.6NG279600, Pavir.6NG279700, Pavir.6NG280100, Pavir.6NG280700, Pavir.6NG280800, Pavir.6NG281000, Pavir.6NG281600, Pavir.6NG281700, Pavir.6NG282100, Pavir.6NG282400, Pavir.6NG283000, Pavir.6NG283200, Pavir.6NG283600, Pavir.6NG283700, Pavir.6NG283900, Pavir.6NG284300, Pavir.6NG285300, Pavir.6NG286200, Pavir.6NG286400, Pavir.6NG288100, Pavir.6NG288600, Pavir.6NG289200, Pavir.6NG289800, Pavir.6NG290400,
Pavir.6NG291200, Pavir.6NG292100, Pavir.6NG292200, Pavir.6NG295000, Pavir.6NG295100, Pavir.6NG295700, Pavir.6NG295800, Pavir.6NG296500, Pavir.6NG296800, Pavir.6NG297300, Pavir.6NG297500, Pavir.6NG297600, Pavir.6NG298500, Pavir.6NG299000, Pavir.6NG300100, Pavir.6NG300200, Pavir.6NG300300, Pavir.6NG300800, Pavir.6NG300900, Pavir.6NG302000, Pavir.6NG302200, Pavir.6NG302700, Pavir.6NG303000, Pavir.6NG303400, Pavir.6NG303800,
Pavir.6NG303900, Pavir.6NG304600, Pavir.6NG305700, Pavir.6NG306000, Pavir.6NG306200, Pavir.6NG306600, Pavir.6NG306800, Pavir.6NG307200, Pavir.6NG307600, Pavir.6NG307700, Pavir.6NG308000, Pavir.6NG308100, Pavir.6NG308200, Pavir.6NG308600, Pavir.6NG308900, Pavir.6NG309500, Pavir.6NG310300, Pavir.6NG311100, Pavir.6NG311500, Pavir.6NG311700, Pavir.6NG312400, Pavir.6NG312700, Pavir.6NG314100, Pavir.6NG314200, Pavir.6NG314300,
Pavir.6NG314700, Pavir.6NG315100, Pavir.6NG315400, Pavir.6NG316000, Pavir.6NG316100, Pavir.6NG316300, Pavir.6NG316500, Pavir.6NG316600, Pavir.6NG316900, Pavir.6NG317000, Pavir.6NG317500, Pavir.6NG317600, Pavir.6NG318100, Pavir.6NG318800, Pavir.6NG320100, Pavir.6NG320200, Pavir.6NG321900, Pavir.6NG322200, Pavir.6NG323200, Pavir.6NG323300, Pavir.6NG323400, Pavir.6NG324300, Pavir.6NG325300, Pavir.6NG325700, Pavir.6NG325900,
Pavir.6NG327100, Pavir.6NG327200, Pavir.6NG327300, Pavir.6NG327500, Pavir.6NG328700, Pavir.6NG328800, Pavir.6NG329000, Pavir.6NG329200, Pavir.6NG329300, Pavir.6NG329500, Pavir.6NG329700, Pavir.6NG329900, Pavir.6NG331300, Pavir.6NG331500, Pavir.6NG331600, Pavir.6NG331700, Pavir.6NG332200, Pavir.6NG333600, Pavir.6NG333800, Pavir.6NG334100, Pavir.6NG334200, Pavir.6NG335200, Pavir.6NG335500, Pavir.6NG335900, Pavir.6NG337600,
Pavir.6NG338400, Pavir.6NG339200, Pavir.6NG339700, Pavir.6NG339800, Pavir.6NG339900, Pavir.6NG340000, Pavir.6NG340200, Pavir.6NG340300, Pavir.6NG340500, Pavir.6NG340600, Pavir.6NG341200, Pavir.6NG341600, Pavir.6NG341700, Pavir.6NG342000, Pavir.6NG342100, Pavir.6NG344000, Pavir.6NG344100, Pavir.6NG344300, Pavir.6NG345300, Pavir.6NG345400, Pavir.6NG346200, Pavir.6NG346300, Pavir.6NG347200, Pavir.6NG347800, Pavir.6NG349200,
Pavir.6NG349300, Pavir.6NG349400, Pavir.6NG349900, Pavir.6NG350000, Pavir.6NG350700, Pavir.6NG350800, Pavir.6NG351500, Pavir.6NG352100, Pavir.6NG352200, Pavir.6NG352600, Pavir.6NG352800, Pavir.6NG352900, Pavir.6NG353700, Pavir.6NG354300, Pavir.6NG354600, Pavir.6NG355200, Pavir.6NG355300, Pavir.6NG355400, Pavir.6NG355500, Pavir.6NG355900, Pavir.6NG356000, Pavir.6NG356200, Pavir.6NG356700, Pavir.6NG358900, Pavir.6NG359400,
Pavir.6NG359500, Pavir.6NG360100, Pavir.6NG360300, Pavir.6NG360600, Pavir.6NG362000, Pavir.6NG362400, Pavir.6NG362900, Pavir.6NG364200, Pavir.6NG364300, Pavir.6NG365000, Pavir.6NG365200, Pavir.6NG365300, Pavir.6NG365500, Pavir.6NG365800, Pavir.6NG367200, Pavir.6NG367400, Pavir.6NG367700, Pavir.6NG371200, Pavir.6NG372000, Pavir.7KG000300, Pavir.7KG000400, Pavir.7KG004200, Pavir.7KG004400, Pavir.7KG004800, Pavir.7KG005200,
Pavir.7KG005400, Pavir.7KG006200, Pavir.7KG006500, Pavir.7KG006800, Pavir.7KG007100, Pavir.7KG007500, Pavir.7KG007600, Pavir.7KG007900, Pavir.7KG008100, Pavir.7KG008200, Pavir.7KG008600, Pavir.7KG008900, Pavir.7KG010300, Pavir.7KG011000, Pavir.7KG011100, Pavir.7KG011600, Pavir.7KG011700, Pavir.7KG012600, Pavir.7KG013100, Pavir.7KG013200, Pavir.7KG013300, Pavir.7KG013400, Pavir.7KG015700, Pavir.7KG017200, Pavir.7KG017700,
Pavir.7KG019100, Pavir.7KG020200, Pavir.7KG020600, Pavir.7KG021000, Pavir.7KG023700, Pavir.7KG024500, Pavir.7KG025400, Pavir.7KG025700, Pavir.7KG025900, Pavir.7KG026000, Pavir.7KG026500, Pavir.7KG027200, Pavir.7KG028800, Pavir.7KG033600, Pavir.7KG034000, Pavir.7KG034600, Pavir.7KG035100, Pavir.7KG036200, Pavir.7KG036700, Pavir.7KG038000, Pavir.7KG038300, Pavir.7KG040600, Pavir.7KG041200, Pavir.7KG041900, Pavir.7KG042000,
Pavir.7KG042200, Pavir.7KG042700, Pavir.7KG044200, Pavir.7KG044600, Pavir.7KG045000, Pavir.7KG045100, Pavir.7KG045300, Pavir.7KG045400, Pavir.7KG047600, Pavir.7KG047800, Pavir.7KG047900, Pavir.7KG048400, Pavir.7KG048900, Pavir.7KG049300, Pavir.7KG049900, Pavir.7KG050400, Pavir.7KG050500, Pavir.7KG053600, Pavir.7KG053800, Pavir.7KG055100, Pavir.7KG055400, Pavir.7KG056800, Pavir.7KG058500, Pavir.7KG059000, Pavir.7KG059700,
Pavir.7KG059800, Pavir.7KG060800, Pavir.7KG061000, Pavir.7KG061300, Pavir.7KG061400, Pavir.7KG061600, Pavir.7KG061700, Pavir.7KG062000, Pavir.7KG062600, Pavir.7KG062700, Pavir.7KG062800, Pavir.7KG063900, Pavir.7KG064200, Pavir.7KG064400, Pavir.7KG065000, Pavir.7KG065800, Pavir.7KG067400, Pavir.7KG067800, Pavir.7KG067900, Pavir.7KG068600, Pavir.7KG068700, Pavir.7KG069200, Pavir.7KG069700, Pavir.7KG069800, Pavir.7KG070100,
Pavir.7KG070200, Pavir.7KG071300, Pavir.7KG071400, Pavir.7KG072500, Pavir.7KG072800, Pavir.7KG073900, Pavir.7KG074600, Pavir.7KG074800, Pavir.7KG075300, Pavir.7KG076200, Pavir.7KG076600, Pavir.7KG077100, Pavir.7KG077200, Pavir.7KG078600, Pavir.7KG078800, Pavir.7KG079100, Pavir.7KG080500, Pavir.7KG080700, Pavir.7KG081600, Pavir.7KG082100, Pavir.7KG082300, Pavir.7KG082400, Pavir.7KG082700, Pavir.7KG083500, Pavir.7KG083700,
Pavir.7KG083800, Pavir.7KG083900, Pavir.7KG084700, Pavir.7KG084800, Pavir.7KG085300, Pavir.7KG085600, Pavir.7KG087000, Pavir.7KG087400, Pavir.7KG087500, Pavir.7KG087600, Pavir.7KG087900, Pavir.7KG088600, Pavir.7KG089100, Pavir.7KG091100, Pavir.7KG091800, Pavir.7KG093400, Pavir.7KG093700, Pavir.7KG094300, Pavir.7KG094900, Pavir.7KG095000, Pavir.7KG095300, Pavir.7KG097000, Pavir.7KG098000, Pavir.7KG098200, Pavir.7KG098900,
Pavir.7KG101300, Pavir.7KG103000, Pavir.7KG103400, Pavir.7KG104000, Pavir.7KG104600, Pavir.7KG105900, Pavir.7KG106100, Pavir.7KG106700, Pavir.7KG107800, Pavir.7KG108400, Pavir.7KG108700, Pavir.7KG109700, Pavir.7KG110000, Pavir.7KG110300, Pavir.7KG110400, Pavir.7KG110500, Pavir.7KG110700, Pavir.7KG111300, Pavir.7KG112200, Pavir.7KG113500, Pavir.7KG113900, Pavir.7KG114200, Pavir.7KG114600, Pavir.7KG115000, Pavir.7KG115300,
Pavir.7KG116300, Pavir.7KG116700, Pavir.7KG117200, Pavir.7KG118300, Pavir.7KG119300, Pavir.7KG119500, Pavir.7KG120500, Pavir.7KG120600, Pavir.7KG120800, Pavir.7KG121400, Pavir.7KG121600, Pavir.7KG122400, Pavir.7KG122500, Pavir.7KG122600, Pavir.7KG122700, Pavir.7KG123900, Pavir.7KG124100, Pavir.7KG124300, Pavir.7KG126300, Pavir.7KG127100, Pavir.7KG127400, Pavir.7KG127700, Pavir.7KG128800, Pavir.7KG129500, Pavir.7KG130800,
Pavir.7KG130900, Pavir.7KG131600, Pavir.7KG132600, Pavir.7KG133200, Pavir.7KG133300, Pavir.7KG133400, Pavir.7KG133800, Pavir.7KG134500, Pavir.7KG134800, Pavir.7KG134900, Pavir.7KG136100, Pavir.7KG137700, Pavir.7KG139400, Pavir.7KG139500, Pavir.7KG139900, Pavir.7KG140200, Pavir.7KG140500, Pavir.7KG142400, Pavir.7KG142500, Pavir.7KG143700, Pavir.7KG143800, Pavir.7KG143900, Pavir.7KG144900, Pavir.7KG145200, Pavir.7KG146000,
Pavir.7KG146500, Pavir.7KG146700, Pavir.7KG146900, Pavir.7KG147100, Pavir.7KG147800, Pavir.7KG148000, Pavir.7KG148300, Pavir.7KG148700, Pavir.7KG149300, Pavir.7KG149700, Pavir.7KG149800, Pavir.7KG149900, Pavir.7KG150100, Pavir.7KG150900, Pavir.7KG151000, Pavir.7KG151500, Pavir.7KG151600, Pavir.7KG152600, Pavir.7KG152800, Pavir.7KG154000, Pavir.7KG154300, Pavir.7KG154500, Pavir.7KG154800, Pavir.7KG155000, Pavir.7KG155800,
Pavir.7KG156200, Pavir.7KG156600, Pavir.7KG157400, Pavir.7KG157500, Pavir.7KG158200, Pavir.7KG158400, Pavir.7KG158500, Pavir.7KG158600, Pavir.7KG159300, Pavir.7KG159600, Pavir.7KG159800, Pavir.7KG161100, Pavir.7KG162300, Pavir.7KG162400, Pavir.7KG162500, Pavir.7KG162700, Pavir.7KG162800, Pavir.7KG163100, Pavir.7KG163400, Pavir.7KG164500, Pavir.7KG164700, Pavir.7KG164800, Pavir.7KG164900, Pavir.7KG165400, Pavir.7KG165700,
Pavir.7KG166800, Pavir.7KG167200, Pavir.7KG168300, Pavir.7KG169600, Pavir.7KG170600, Pavir.7KG171900, Pavir.7KG172200, Pavir.7KG172500, Pavir.7KG172700, Pavir.7KG173300, Pavir.7KG173500, Pavir.7KG173800, Pavir.7KG173900, Pavir.7KG174000, Pavir.7KG174500, Pavir.7KG174600, Pavir.7KG175100, Pavir.7KG175400, Pavir.7KG175900, Pavir.7KG176400, Pavir.7KG176500, Pavir.7KG176600, Pavir.7KG177500, Pavir.7KG177600, Pavir.7KG178300,
Pavir.7KG178600, Pavir.7KG178900, Pavir.7KG179000, Pavir.7KG179300, Pavir.7KG179500, Pavir.7KG179800, Pavir.7KG180500, Pavir.7KG181000, Pavir.7KG181100, Pavir.7KG182000, Pavir.7KG182300, Pavir.7KG184400, Pavir.7KG185100, Pavir.7KG186100, Pavir.7KG187400, Pavir.7KG188000, Pavir.7KG188500, Pavir.7KG188900, Pavir.7KG189300, Pavir.7KG190700, Pavir.7KG190900, Pavir.7KG192200, Pavir.7KG193700, Pavir.7KG194100, Pavir.7KG195100,
Pavir.7KG195200, Pavir.7KG195300, Pavir.7KG196100, Pavir.7KG196200, Pavir.7KG196800, Pavir.7KG197100, Pavir.7KG197500, Pavir.7KG197600, Pavir.7KG199900, Pavir.7KG200200, Pavir.7KG200900, Pavir.7KG201000, Pavir.7KG201100, Pavir.7KG201200, Pavir.7KG201300, Pavir.7KG201400, Pavir.7KG201900, Pavir.7KG202100, Pavir.7KG202400, Pavir.7KG202600, Pavir.7KG203000, Pavir.7KG203300, Pavir.7KG203500, Pavir.7KG203600, Pavir.7KG203800,
Pavir.7KG204400, Pavir.7KG204500, Pavir.7KG204800, Pavir.7KG204900, Pavir.7KG205100, Pavir.7KG205700, Pavir.7KG205800, Pavir.7KG206400, Pavir.7KG206500, Pavir.7KG207300, Pavir.7KG208100, Pavir.7KG208400, Pavir.7KG209000, Pavir.7KG209500, Pavir.7KG210700, Pavir.7KG211400, Pavir.7KG212200, Pavir.7KG212300, Pavir.7KG212700, Pavir.7KG214100, Pavir.7KG214900, Pavir.7KG215500, Pavir.7KG217200, Pavir.7KG217300, Pavir.7KG217400,
Pavir.7KG217500, Pavir.7KG217800, Pavir.7KG218100, Pavir.7KG218200, Pavir.7KG219400, Pavir.7KG219800, Pavir.7KG220000, Pavir.7KG220400, Pavir.7KG220900, Pavir.7KG221500, Pavir.7KG222000, Pavir.7KG222700, Pavir.7KG223000, Pavir.7KG224800, Pavir.7KG225000, Pavir.7KG225400, Pavir.7KG225700, Pavir.7KG228300, Pavir.7KG228600, Pavir.7KG229300, Pavir.7KG229500, Pavir.7KG230700, Pavir.7KG230900, Pavir.7KG234500, Pavir.7KG234700,
Pavir.7KG235200, Pavir.7KG235300, Pavir.7KG236000, Pavir.7KG236200, Pavir.7KG236500, Pavir.7KG236700, Pavir.7KG237100, Pavir.7KG238100, Pavir.7KG238400, Pavir.7KG239900, Pavir.7KG240500, Pavir.7KG240600, Pavir.7KG240700, Pavir.7KG241100, Pavir.7KG241400, Pavir.7KG241700, Pavir.7KG241900, Pavir.7KG242600, Pavir.7KG243100, Pavir.7KG243200, Pavir.7KG243500, Pavir.7KG244400, Pavir.7KG244500, Pavir.7KG245500, Pavir.7KG245700,
Pavir.7KG246200, Pavir.7KG246400, Pavir.7KG247300, Pavir.7KG247400, Pavir.7KG248100, Pavir.7KG248700, Pavir.7KG249500, Pavir.7KG251400, Pavir.7KG252000, Pavir.7KG252200, Pavir.7KG252900, Pavir.7KG253500, Pavir.7KG254800, Pavir.7KG254900, Pavir.7KG256600, Pavir.7KG256700, Pavir.7KG257700, Pavir.7KG258000, Pavir.7KG258400, Pavir.7KG258700, Pavir.7KG259100, Pavir.7KG259200, Pavir.7KG259900, Pavir.7KG260500, Pavir.7KG260700,
Pavir.7KG261300, Pavir.7KG262700, Pavir.7KG264900, Pavir.7KG265100, Pavir.7KG266700, Pavir.7KG266900, Pavir.7KG267600, Pavir.7KG269500, Pavir.7KG270100, Pavir.7KG273000, Pavir.7KG274200, Pavir.7KG274400, Pavir.7KG274600, Pavir.7KG274800, Pavir.7KG274900, Pavir.7KG275100, Pavir.7KG275400, Pavir.7KG277300, Pavir.7KG277600, Pavir.7KG277800, Pavir.7KG279200, Pavir.7KG279400, Pavir.7KG279700, Pavir.7KG280400, Pavir.7KG280600,
Pavir.7KG281100, Pavir.7KG281700, Pavir.7KG284100, Pavir.7KG284400, Pavir.7KG286200, Pavir.7KG286500, Pavir.7KG286700, Pavir.7KG286800, Pavir.7KG289100, Pavir.7KG289800, Pavir.7KG290300, Pavir.7KG290800, Pavir.7KG290900, Pavir.7KG292300, Pavir.7KG292400, Pavir.7KG292800, Pavir.7KG294200, Pavir.7KG295900, Pavir.7KG296600, Pavir.7KG297200, Pavir.7KG299300, Pavir.7KG299900, Pavir.7KG300300, Pavir.7KG301000, Pavir.7KG301600,
Pavir.7KG302100, Pavir.7KG303000, Pavir.7KG303600, Pavir.7KG304500, Pavir.7KG305300, Pavir.7KG305600, Pavir.7KG306000, Pavir.7KG306300, Pavir.7KG306400, Pavir.7KG306600, Pavir.7KG306800, Pavir.7KG307200, Pavir.7KG307300, Pavir.7KG308300, Pavir.7KG308600, Pavir.7KG309800, Pavir.7KG309900, Pavir.7KG310300, Pavir.7KG310900, Pavir.7KG311200, Pavir.7KG313100, Pavir.7KG313500, Pavir.7KG313800, Pavir.7KG314000, Pavir.7KG314200,
Pavir.7KG314400, Pavir.7KG314500, Pavir.7KG314600, Pavir.7KG315000, Pavir.7KG316000, Pavir.7KG316700, Pavir.7KG317100, Pavir.7KG317300, Pavir.7KG318900, Pavir.7KG319800, Pavir.7KG319900, Pavir.7KG320000, Pavir.7KG320200, Pavir.7KG321200, Pavir.7KG321300, Pavir.7KG321500, Pavir.7KG321700, Pavir.7KG321800, Pavir.7KG322000, Pavir.7KG322100, Pavir.7KG322400, Pavir.7KG323200, Pavir.7KG324100, Pavir.7KG325200, Pavir.7KG325400,
Pavir.7KG325800, Pavir.7KG326200, Pavir.7KG326600, Pavir.7KG326900, Pavir.7KG327600, Pavir.7KG327700, Pavir.7KG327800, Pavir.7KG327900, Pavir.7KG328100, Pavir.7KG328200, Pavir.7KG328400, Pavir.7KG329500, Pavir.7KG330300, Pavir.7KG331600, Pavir.7KG332700, Pavir.7KG333300, Pavir.7KG333500, Pavir.7KG334000, Pavir.7KG336100, Pavir.7KG336200, Pavir.7KG337800, Pavir.7KG338700, Pavir.7KG339300, Pavir.7KG340900, Pavir.7KG341500,
Pavir.7KG342200, Pavir.7KG342300, Pavir.7KG342400, Pavir.7KG343000, Pavir.7KG344500, Pavir.7KG345700, Pavir.7KG347300, Pavir.7KG347400, Pavir.7KG347700, Pavir.7KG347900, Pavir.7KG348000, Pavir.7KG348700, Pavir.7KG349200, Pavir.7KG349900, Pavir.7KG350000, Pavir.7KG350200, Pavir.7KG351900, Pavir.7KG352800, Pavir.7KG353200, Pavir.7KG354100, Pavir.7KG355300, Pavir.7KG355400, Pavir.7KG356800, Pavir.7KG356900, Pavir.7KG358000,
Pavir.7KG359600, Pavir.7KG360100, Pavir.7KG360200, Pavir.7KG360500, Pavir.7KG360600, Pavir.7KG361000, Pavir.7KG361400, Pavir.7KG361500, Pavir.7KG362900, Pavir.7KG363200, Pavir.7KG363300, Pavir.7KG363500, Pavir.7KG363800, Pavir.7KG364000, Pavir.7KG364100, Pavir.7KG364700, Pavir.7KG365200, Pavir.7KG365300, Pavir.7KG366400, Pavir.7KG366700, Pavir.7KG367000, Pavir.7KG367500, Pavir.7KG367700, Pavir.7KG368700, Pavir.7KG368800,
Pavir.7KG368900, Pavir.7KG369100, Pavir.7KG369400, Pavir.7KG369600, Pavir.7KG369900, Pavir.7KG371300, Pavir.7KG371600, Pavir.7KG371900, Pavir.7KG373300, Pavir.7KG373700, Pavir.7KG373900, Pavir.7KG374900, Pavir.7KG375500, Pavir.7KG375600, Pavir.7KG376000, Pavir.7KG376400, Pavir.7KG377700, Pavir.7KG378000, Pavir.7KG378900, Pavir.7KG379700, Pavir.7KG379800, Pavir.7KG379900, Pavir.7KG380000, Pavir.7KG380100, Pavir.7KG380200

Regulon: Pavir.1KG407200 targets
